L-histidine biosynthesis in Cytospora schulzeri

Class: Amino-acid biosynthesis. Proteins placed by automatic annotation (unreviewed entries).

Sub-pathway: L-histidine from 5-phospho-alpha-D-ribose 1-diphosphate
Step 1 of 9: ATP phosphoribosyltransferase (EC 2.4.2.17). Genes: VMCG_01455 (A0A423X7A3)
  1-(5-phospho-beta-D-ribosyl)-ATP + diphosphate = 5-phospho-alpha-D-ribose 1-diphosphate + ATP [RHEA:18473]
Step 3 of 9: phosphoribosyl-AMP cyclohydrolase (EC 3.5.4.19); phosphoribosyl-ATP diphosphatase (EC 3.6.1.31); histidinol dehydrogenase (EC 1.1.1.23). Genes: VMCG_03508 (A0A423WWH1)
  1-(5-phospho-beta-D-ribosyl)-5'-AMP + H2O = 1-(5-phospho-beta-D-ribosyl)-5-[(5-phospho-beta-D-ribosylamino)methylideneamino]imidazole-4-carboxamide [RHEA:20049]
  1-(5-phospho-beta-D-ribosyl)-ATP + H2O = 1-(5-phospho-beta-D-ribosyl)-5'-AMP + diphosphate + H(+) [RHEA:22828]
  L-histidinol + 2 NAD(+) + H2O = L-histidine + 2 NADH + 3 H(+) [RHEA:20641]
Step 4 of 9: 1-(5-phosphoribosyl)-5-[(5-phosphoribosylamino)methylideneamino]imidazole-4-carboxamide isomerase (EC 5.3.1.16). Genes: VMCG_00279 (A0A423XA32)
  1-(5-phospho-beta-D-ribosyl)-5-[(5-phospho-beta-D-ribosylamino)methylideneamino]imidazole-4-carboxamide = 5-[(5-phospho-1-deoxy-D-ribulos-1-ylimino)methylamino]-1-(5-phospho-beta-D-ribosyl)imidazole-4-carboxamide [RHEA:15469]
Step 5 of 9: imidazole glycerol-phosphate synthase (EC 4.3.2.10); glutaminase (EC 3.5.1.2). Genes: VMCG_08167 (A0A423VU00)
  5-[(5-phospho-1-deoxy-D-ribulos-1-ylimino)methylamino]-1-(5-phospho-beta-D-ribosyl)imidazole-4-carboxamide + L-glutamine = D-erythro-1-(imidazol-4-yl)glycerol 3-phosphate + 5-amino-1-(5-phospho-beta-D-ribosyl)imidazole-4-carboxamide + L-glutamate + H(+) [RHEA:24793]
  L-glutamine + H2O = L-glutamate + NH4(+) [RHEA:15889]
Step 6 of 9: imidazoleglycerol-phosphate dehydratase (EC 4.2.1.19). Genes: VMCG_04650 (A0A423WRM5)
  D-erythro-1-(imidazol-4-yl)glycerol 3-phosphate = 3-(imidazol-4-yl)-2-oxopropyl phosphate + H2O [RHEA:11040]
Step 8 of 9: histidinol-phosphatase (EC 3.1.3.15). Genes: VMCG_02275 (A0A423X1J0)
  L-histidinol phosphate + H2O = L-histidinol + phosphate [RHEA:14465]
